Myo-inositol degradation into D-glucuronate in Anthoscopus minutus

Class: Polyol metabolism. Proteins placed by automatic annotation (unreviewed entries).

Sub-pathway: D-glucuronate from myo-inositol
Step 1 of 1: inositol oxygenase (EC 1.13.99.1). Genes: Miox (ANTMIN_R04173, A0A7L2DQW0)
  myo-inositol + O2 = D-glucuronate + H2O + H(+) [RHEA:23696]
